One subsystem of Path2Models BMID000000142031, a genome-scale metabolic model of Mycobacterium canettii (strain CIPT 140010059): 25 reactions and 23 genes.
The model assigns no subsystems; reactions are grouped by the KEGG pathway of their KEGG reaction, so a group may be only a fragment of its pathway. Arrows are two-way because the pipeline did not curate directions.

1. 5,10-methylenetetrahydrofolate,NADPH:dUMP C-methyltransferase, EC 2.1.1.148
   H(+) + (6R)-5,10-methylenetetrahydrofolate + dUMP + NADPH <-> dTMP + NADP(+) + (6S)-5,6,7,8-tetrahydrofolate  (intracellular)
   Genes: thyX [MCAN_27811] or MetaCyc_GJCJ_2809_MONOMER

2. 5,10-Methylenetetrahydrofolate:dUMP C-methyltransferase, EC 2.1.1.45
   (6R)-5,10-methylenetetrahydrofolate + dUMP <-> dTMP + dihydrofolate(2-)  (intracellular)
   Genes: MCAN_RS14645 [MCAN_27921] or MetaCyc_GJCJ_2820_MONOMER

3. 5,6,7,8-tetrahydrofolate:NAD+ oxidoreductase, EC 1.5.1.3
   H(+) + NADH(2-) + dihydrofolate(2-) <-> (6S)-5,6,7,8-tetrahydrofolate + NAD(+)  (intracellular)
   Genes: dfrA [MCAN_27911]

4. dihydrofolate:NAD+ oxidoreductase, EC 1.5.1.3
   H(+) + NADH(2-) + folate <-> dihydrofolate(2-) + NAD(+)  (intracellular)
   Genes: dfrA [MCAN_27911]

5. 5,6,7,8-tetrahydrofolate:NADP+ oxidoreductase, EC 1.5.1.3
   H(+) + dihydrofolate(2-) + NADPH <-> NADP(+) + (6S)-5,6,7,8-tetrahydrofolate  (intracellular)
   Genes: dfrA [MCAN_27911] or MetaCyc_GJCJ_2819_MONOMER

6. dihydrofolate:NADP+ oxidoreductase, EC 1.5.1.3
   H(+) + NADPH + folate <-> dihydrofolate(2-) + NADP(+)  (intracellular)
   Genes: dfrA [MCAN_27911]

7. 5,10-methylenetetrahydrofolate:NADP+ oxidoreductase, EC 1.5.1.5
   (6R)-5,10-methylenetetrahydrofolate + NADP(+) <-> (6R)-5,10-methenyltetrahydrofolate + NADPH  (intracellular)
   Genes: MCAN_RS17800 [MCAN_33821] or MetaCyc_GJCJ_3414_MONOMER

8. R04326, EC 2.1.2.2
   H2O + N(1)-(5-phospho-D-ribosyl)glycinamide(1-) + (6R)-5,10-methenyltetrahydrofolate <-> 2 H(+) + N(2)-formyl-N(1)-(5-phospho-D-ribosyl)glycinamide(2-) + (6S)-5,6,7,8-tetrahydrofolate  (intracellular)
   Genes: purT [MCAN_03911] or purN [MCAN_09601]

9. 10-Formyltetrahydrofolate:5'-phosphoribosylglycinamide formyltransferase, EC 2.1.2.2
   H(+) + N(2)-formyl-N(1)-(5-phospho-D-ribosyl)glycinamide(2-) + (6S)-5,6,7,8-tetrahydrofolate <-> 10-formyltetrahydrofolate(2-) + N(1)-(5-phospho-D-ribosyl)glycinamide(1-)  (intracellular)
   Genes: purT [MCAN_03911] or purN [MCAN_09601] or purH [MCAN_09611] or MetaCyc_GJCJ_971_MONOMER

10. 10-Formyltetrahydrofolate:5'-phosphoribosyl-5-amino-4-imidazolecarboxamide formyltransferase, EC 2.1.2.3
   10-formyltetrahydrofolate(2-) + 5-amino-1-(5-phospho-D-ribosyl)imidazole-4-carboxamide(2-) <-> 5-formamido-1-(5-phospho-D-ribosyl)imidazole-4-carboxamide(2-) + (6S)-5,6,7,8-tetrahydrofolate  (intracellular)
   Genes: purH [MCAN_09611] or purT [MCAN_03911] or purN [MCAN_09601]

11. 5,10-Methylenetetrahydrofolate:glycine hydroxymethyltransferase, EC 2.1.2.1
   (6R)-5,10-methylenetetrahydrofolate + H2O + glycine <-> L-serine + (6S)-5,6,7,8-tetrahydrofolate  (intracellular)
   Genes: glyA [MCAN_00701] or glyA [MCAN_11021] or gcvT [MCAN_22331] or MetaCyc_GJCJ_74_MONOMER or MetaCyc_GJCJ_1114_MONOMER

12. S-aminomethyldihydrolipoylprotein:(6S)-tetrahydrofolate aminomethyltransferase (ammonia-forming), EC 2.1.2.10
   NH4(+) + dihydrolipoylprotein + (6R)-5,10-methylenetetrahydrofolate <-> (6S)-5,6,7,8-tetrahydrofolate + S(8)-aminomethyldihydrolipoylprotein  (intracellular)
   Genes: gcvT [MCAN_22331] or glyA [MCAN_00701] or glyA [MCAN_11021]

13. 5-Methyltetrahydrofolate:L-homocysteine S-methyltransferase, EC 2.1.1.13, 2.1.1.14
   L-methionine zwitterion + (6S)-5,6,7,8-tetrahydrofolate <-> homocysteine zwitterion + 5-methyltetrahydrofolate(2-)  (intracellular)
   Genes: metH [MCAN_21481] or metE [MCAN_11421] or mmuM [MCAN_24971] or MetaCyc_GJCJ_2163_MONOMER

14. 5-methyltetrahydrofolate:NAD+ oxidoreductase, EC 1.5.1.20
   H(+) + NADH(2-) + (6R)-5,10-methylenetetrahydrofolate <-> 5-methyltetrahydrofolate(2-) + NAD(+)  (intracellular)

15. Trimethylsulfonium:tetrahydrofolate N-methyltransferase, EC 2.1.1.19
   H(+) + 5-methyltetrahydrofolate(2-) + dimethyl sulfide <-> trimethylsulfonium + (6S)-5,6,7,8-tetrahydrofolate  (intracellular)

16. 10-Formyltetrahydrofolate amidohydrolase, EC 3.5.1.10
   H2O + 10-formyltetrahydrofolate(2-) <-> H(+) + formate + (6S)-5,6,7,8-tetrahydrofolate  (intracellular)
   Genes: purU [MCAN_29861] or MetaCyc_GJCJ_3014_MONOMER

17. Formate:tetrahydrofolate ligase (ADP-forming), EC 3.5.4.9, 6.3.4.3
   ATP + formate + (6S)-5,6,7,8-tetrahydrofolate <-> 10-formyltetrahydrofolate(2-) + ADP + phosphate  (intracellular)
   Genes: purT [MCAN_03911] or purN [MCAN_09601] or purH [MCAN_09611] or MetaCyc_GJCJ_3414_MONOMER

18. 5,10-Methenyltetrahydrofolate 5-hydrolase (decyclizing), EC 3.5.4.9, 6.3.4.3
   H2O + (6R)-5,10-methenyltetrahydrofolate <-> H(+) + 10-formyltetrahydrofolate(2-)  (intracellular)
   Genes: MCAN_RS17800 [MCAN_33821] or MetaCyc_GJCJ_3414_MONOMER

19. 10-Formyltetrahydrofolate:L-methionyl-tRNA N-formyltransferase, EC 2.1.2.9
   (6S)-5,6,7,8-tetrahydrofolate + N-formylmethionyl-tRNA(fMet) <-> 10-formyltetrahydrofolate(2-) + Met-tRNA(Met)  (intracellular)
   Genes: fmt [MCAN_14221]

20. 5,6,7,8-tetrahydrofolate:NAD+ oxidoreductase, EC 1.5.1.3
   2 H(+) + 2 NADH(2-) + folate <-> (6S)-5,6,7,8-tetrahydrofolate + 2 NAD(+)  (intracellular)
   Genes: dfrA [MCAN_27911]

21. 5,10-methylenetetrahydrofolate:NAD+ oxidoreductase, EC 1.5.1.15, 1.5.1.5
   (6R)-5,10-methylenetetrahydrofolate + NAD(+) <-> NADH(2-) + (6R)-5,10-methenyltetrahydrofolate  (intracellular)
   Genes: MCAN_RS17800 [MCAN_33821] or MetaCyc_GJCJ_3414_MONOMER

22. S-Aminomethyldihydrolipoylprotein:(6S)-tetrahydrofolate aminomethyltransferase (ammonia-forming), EC 2.1.2.10
   H2O + (6R)-5,10-methenyltetrahydrofolate <-> H(+) + 5-Formyltetrahydrofolate  (intracellular)
   Genes: gcvT [MCAN_22331]

23. 5,6,7,8-tetrahydrofolate:NADP+ oxidoreductase, EC 1.5.1.3
   2 H(+) + 2 NADPH + folate <-> 2 NADP(+) + (6S)-5,6,7,8-tetrahydrofolate  (intracellular)
   Genes: dfrA [MCAN_27911]

24. 5,10-Methylenetetrahydrofolate:D-alanine 2-hydroxymethyltransferase, EC 2.1.2.7
   D-alanine zwitterion + (6R)-5,10-methylenetetrahydrofolate + H2O <-> 2-methylserine zwitterion + (6S)-5,6,7,8-tetrahydrofolate  (intracellular)
   Genes: glyA [MCAN_00701] or glyA [MCAN_11021] or gcvT [MCAN_22331]

25. 5-methyltetrahydrofolate:ferredoxin oxidoreductase, EC 1.5.7.1
   2 H(+) + 2 reduced ferredoxin + (6R)-5,10-methylenetetrahydrofolate <-> 2 oxidized ferredoxin + 5-methyltetrahydrofolate(2-)  (intracellular)

Subsystem: One carbon pool by folate